Organism: Zea mays CML228
Source: MaizeGDB_E2P2_CML228 E2P2 pathway table (computationally predicted pathway/genome database)

Reactions in order:
1. L-hexahomomethionine + 2 dioxygen + 2 reduced [NADPH-hemoprotein reductase] => 3 H2O + CO2 + 2 oxidized [NADPH-hemoprotein reductase] + (E)-9-(methylthio)nonanaldoxime (EC 1.14.14)
   no enzyme is linked to this step in the database
2. (E)-9-(methylthio)nonanaldoxime + dioxygen + a reduced [NADPH-hemoprotein reductase] => 1-aci-nitro-9-(methylsulfanyl)nonane + an oxidized [NADPH-hemoprotein reductase] + H2O
   no enzyme is linked to this step in the database
3. 1-aci-nitro-9-(methylsulfanyl)nonane + glutathione => (E)-1-(glutathion-S-yl)-N-hydroxy-ω-(methylsulfanyl)nonan-1-imine + H2O (spontaneous)
4. (E)-1-(glutathion-S-yl)-N-hydroxy-ω-(methylsulfanyl)nonan-1-imine + H2O => (E)-1-(L-cysteinylglycin-S-yl)-N-hydroxy-ω-(methylsulfanyl)nonan-1-imine + L-glutamate (EC 3.4.19.16)
   enzyme: glucosinolate gamma-glutamyl hydrolase, encoded by Zm00022ab053910, Zm00022ab100570, Zm00022ab189480, Zm00022ab209280, Zm00022ab219790
5. (E)-1-(L-cysteinylglycin-S-yl)-N-hydroxy-ω-(methylsulfanyl)nonan-1-imine + H2O => 9-(methylthio)nonyl-thiohydroximate + L-seryl-glycine (EC 4.4.1)
   no enzyme is linked to this step in the database
6. UDP-α-D-glucose + 9-(methylthio)nonyl-thiohydroximate => H+ + 8-(methylthio)octyldesulfoglucosinolate + UDP (EC 2.4.1.195)
   no enzyme is linked to this step in the database
7. 8-(methylthio)octyldesulfoglucosinolate + 3'-phosphoadenylyl-sulfate => adenosine 3',5'-bisphosphate + H+ + 8-(methylthio)octyl-glucosinolate (EC 2.8.2)
   enzyme: enzyme, encoded by Zm00022ab053630
8. 8-(methylthio)octyl-glucosinolate + dioxygen + NADPH + H+ => 8-(methylsulfinyl)octyl-glucosinolate + H2O + NADP+ (EC 1.14.13.237)
   enzyme: aliphatic glucosinolate S-oxygenase, encoded by Zm00022ab000620, Zm00022ab022820

Genes (8): Zm00022ab053910, Zm00022ab100570, Zm00022ab189480, Zm00022ab209280, Zm00022ab219790, Zm00022ab053630, Zm00022ab000620, Zm00022ab022820

This is the pathway glucosinolate biosynthesis from hexahomomethionine

Identifier: PWYQT-4475
Pathway class: Glucosinolate Biosynthesis
Linked pathways: 10-(methylsulfanyl)-2-oxodecanoate -> aliphatic glucosinolate biosynthesis, side chain elongation cycle
Evidence in the reference record: experimental
References: PMID 19483696, 20303821, 18799661

Summary (from the reference record of this pathway):
Glucosinolates are nitrogen and sulfur containing secondary metabolites found mainly in the order Capparales, which includes crop plants such as oilseed rape, and the model plant Arabidopsis of the Brassicaceae family. Glucosinolates play an important role in plant defense. They also give the typical sharp taste and odor to many members of the Brassicaceae family such as mustard. Glucosinolates are derived from amino acids including methionine, phenylalanine and tyrosine, or tryptophan and are grouped into aliphatic, aromatic, and indolic glucosinolates, respectively. Most of our knowledge on glucosinolate metabolism came from studies in Arabidopsis. Arabidopsis accumulates over 30 different glucosinolates, of which the majority are aliphatic glucosinolates derived from chain elongated methionine (range from homomethionine to hexahomomethionine) (compare aliphatic glucosinolate biosynthesis, side chain elongation cycle). The profile of these glucosinolates varies a lot among Arabidopsis ecotypes, a result of allelic variation of the genes involved in glucosinolate biosynthesis. The conversion of aldoxime to thiohydroximate in glucosinolate biosynthesis involves the incorporation of reduced sulfur. Cysteine was previously suggested to be the sulfur-donor. Recent evidence indicates, however, glutathione is more likely to be the sulfur-donating molecule [PMID 19483696].
